L-proline biosynthesis in Flavisolibacter ginsengisoli DSM 18119

Class: Amino-acid biosynthesis. Proteins placed by automatic annotation (unreviewed entries).

Sub-pathway: L-proline from L-glutamate 5-semialdehyde
Step 1 of 1: pyrroline-5-carboxylate reductase (EC 1.5.1.2). Genes: proC (SAMN02745131_03318, A0A1M5DSM4)
  L-proline + NADP(+) = (S)-1-pyrroline-5-carboxylate + NADPH + 2 H(+) [RHEA:14109]
  L-proline + NAD(+) = (S)-1-pyrroline-5-carboxylate + NADH + 2 H(+) [RHEA:14105]

Not placed at a step:
Other members. Genes: SAMN02745131_02728 (A0A1M5BXT5)
